Organism: Halomonas binhaiensis. Proteins placed by automatic annotation (unreviewed entries).

Member: 3-deoxy-8-phosphooctulonate synthase (EC 2.5.1.55). Genes: kdsA (E4T21_03235, A0A5C1NCI3)
  D-arabinose 5-phosphate + phosphoenolpyruvate + H2O = 3-deoxy-alpha-D-manno-2-octulosonate-8-phosphate + phosphate [RHEA:14053]
Member: Kdo2-lipid IVA acyltransferase (EC 2.3.1.241). Genes: lpxL (E4T21_04155, A0A5C1NEZ5)
  an alpha-Kdo-(2->4)-alpha-Kdo-(2->6)-lipid IVA + a fatty acyl-[ACP] = an alpha-Kdo-(2->4)-alpha-Kdo-(2->6)-(acyl)-lipid IVA + holo-[ACP] [RHEA:69396]

Pathway: lipopolysaccharide biosynthesis (bacterial outer membrane biogenesis) in Halomonas binhaiensis.
